Protein biosynthesis > ribosome biogenesis > large ribosomal subunit (LSU) > LSU processome > pre-60S ribosomal subunit nuclear assembly > regulatory GTPase (NOG1)
Setaria viridis, MapMan bin assignment (PLAZA 5.0)

Identifier: 17.1.2.2.1.14
Parent bin: Protein biosynthesis > ribosome biogenesis > large ribosomal subunit (LSU) > LSU processome > pre-60S ribosomal subunit nuclear assembly

Genes assigned to this bin (2):
- LOC117852151 (nucleolar GTP-binding protein 1)
- Sevir.5G212200
